Protein biosynthesis > ribosome biogenesis > rRNA biosynthesis > post-transcriptional rRNA modification > methylation > rRNA guanosine methyltransferase (RID2/Bud23/WBSCR22)
Oryza alta, MapMan bin assignment (PLAZA 5.0)

Identifier: 17.1.1.2.1.4
Parent bin: Protein biosynthesis > ribosome biogenesis > rRNA biosynthesis > post-transcriptional rRNA modification > methylation

Genes assigned to this bin (2):
- GWHGAZTO021316
- GWHGAZTO072921
